MapMan bin: Protein modification > phosphorylation > protein serine/threonine phosphatase superfamily > PPP Fe-Zn-dependent phosphatase families > PP2A-class  phosphatase complexes > catalytic component C
Species: Micromonas commoda
Database: MapMan bin assignment (PLAZA 5.0)
Identifier: 18.4.25.1.2.5
Parent bin: Protein modification > phosphorylation > protein serine/threonine phosphatase superfamily > PPP Fe-Zn-dependent phosphatase families > PP2A-class  phosphatase complexes

Genes assigned to this bin (2):
- MCO13G526
- MCO15G286
